Organism: Mycolicibacterium vulneris. Proteins placed by automatic annotation (unreviewed entries).

Member: diacylglycerol O-acyltransferase (EC 2.3.1.20). Genes: B8W69_27445 (A0A1X2KL57), B8W69_23145 (A0A1X2KRH4), B8W69_21405 (A0A1X2KRP3), B8W69_21560 (A0A1X2KRQ6), B8W69_20945 (A0A1X2KSE8), B8W69_19280 (A0A1X2KUJ3), B8W69_17935 (A0A1X2KVX4), B8W69_16385 (A0A1X2KXF6), B8W69_13735 (A0A1X2L176), B8W69_08775 (A0A1X2L6T6), B8W69_08850 (A0A1X2L784), B8W69_08105 (A0A1X2L8F0), B8W69_05555 (A0A1X2LBE8), B8W69_04145 (A0A1X2LCC4), B8W69_03955 (A0A1X2LCS3)
  an acyl-CoA + a 1,2-diacyl-sn-glycerol = a triacyl-sn-glycerol + CoA [RHEA:10868]
Other members. Genes: B8W69_14480 (A0A1X2L043)

Pathway: triacylglycerol biosynthesis (glycerolipid metabolism) in Mycolicibacterium vulneris.
